# O-Antigen nucleotide sugar biosynthesis - Corynebacterium hesseae
KEGG pathway ches00541
Organism: Corynebacterium hesseae (Prokaryotes > Bacteria > Actinomycetota > Corynebacterium)
Genes are placed on KEGG's reference pathway by orthology. The organism may not use every step.
Only part of this genome's gene assignments is listed here.
Class: Metabolism > Glycan biosynthesis and metabolism

dTDP-L-Rha biosynthesis, Glc-1P => dTDP-L-Rha (module M00793, complete in this genome)
(1) D-Glucose 1-phosphate => dTDP-glucose. dTTP + D-Glucose 1-phosphate <=> Diphosphate + dTDP-glucose (R02328, EC 2.7.7.24). Catalysed by glucose-1-phosphate thymidylyltransferase: rfbA (R3O64_01260).
(2) dTDP-glucose => dTDP-4-oxo-6-deoxy-D-glucose. dTDP-glucose <=> dTDP-4-oxo-6-deoxy-D-glucose + H2O (R06513, EC 4.2.1.46). Catalysed by dTDP-glucose 4,6-dehydratase: rfbB (R3O64_01275).
(3) dTDP-4-oxo-6-deoxy-D-glucose => dTDP-4-dehydro-beta-L-rhamnose. Reaction R06514.
(4) dTDP-4-dehydro-beta-L-rhamnose => dTDP-L-rhamnose. Reaction R02777.

Further reactions
  UDP-N-acetyl-alpha-D-glucosamine <=> UDP-N-acetyl-D-mannosamine (R00420, EC 5.1.3.14). Catalysed by UDP-N-acetylglucosamine 2-epimerase (non-hydrolysing): wecB (R3O64_09275).
  N-Acetyl-alpha-D-glucosamine 1-phosphate => UDP-N-acetyl-alpha-D-glucosamine. UTP + N-Acetyl-alpha-D-glucosamine 1-phosphate <=> Diphosphate + UDP-N-acetyl-alpha-D-glucosamine (R00416, EC 2.7.7.23). Catalysed by bifunctional UDP-N-acetylglucosamine pyrophosphorylase / glucosamine-1-phosphate N-acetyltransferase: glmU (R3O64_04645).

Modules complete in this genome
  dTDP-L-Rha biosynthesis, Glc-1P => dTDP-L-Rha (M00793)
  UDP-ManNAcA biosynthesis, UDP-GlcNAc => UDP-ManNAcA (M01014)
